Hopanoid biosynthesis in Micromonospora kangleipakensis

Class: Secondary metabolite biosynthesis. Proteins placed by automatic annotation (unreviewed entries).

Other members. Genes: EV384_5735 (A0A4Q8BI32)
